Organism: Bacteroides faecium. Proteins placed by automatic annotation (unreviewed entries).

Sub-pathway: N-formimidoyl-L-glutamate from L-histidine
Step 1 of 3: histidine ammonia-lyase (EC 4.3.1.3). Genes: hutH (BacF7301_02075, A0A6H0KKA4)
  L-histidine = trans-urocanate + NH4(+) [RHEA:21232]
Step 2 of 3: urocanate hydratase (EC 4.2.1.49). Genes: BacF7301_02095 (A0A6H0KHY6)
  4-imidazolone-5-propanoate = trans-urocanate + H2O [RHEA:13101]
Step 3 of 3: imidazolonepropionase (EC 3.5.2.7). Genes: hutI (BacF7301_02085, A0A6H0KI08)
  4-imidazolone-5-propanoate + H2O = N-formimidoyl-L-glutamate [RHEA:23660]

Not placed at a step:
Other members. Genes: ftcD (BacF7301_02090, A0A6H0KJ02)

Pathway: L-histidine degradation into L-glutamate (amino-acid degradation) in Bacteroides faecium.
